L-methionine biosynthesis via de novo pathway in Campylobacter lari RM2100

Class: Amino-acid biosynthesis. Proteins placed by automatic annotation (unreviewed entries).

Sub-pathway: L-homoserine from L-aspartate
Step 1 of 3: aspartate kinase (EC 2.7.2.4). Genes: lysC (Cla_0669, B9KG13)
  L-aspartate + ATP = 4-phospho-L-aspartate + ADP [RHEA:23776]
Step 2 of 3: aspartate-semialdehyde dehydrogenase (EC 1.2.1.11). Genes: asd (Cla_0527, B9KFM7)
  L-aspartate 4-semialdehyde + phosphate + NADP(+) = 4-phospho-L-aspartate + NADPH + H(+) [RHEA:24284]
